Pathway: Taurine and hypotaurine metabolism - Corynebacterium crudilactis
KEGG pathway ccjz00430
Organism: Corynebacterium crudilactis (Prokaryotes > Bacteria > Actinomycetota > Corynebacterium)
Projected from a reference pathway through KEGG orthologs, so not all of it need apply to this organism.
Class: Metabolism > Metabolism of other amino acids

## Phosphate acetyltransferase-acetate kinase pathway, acetyl-CoA => acetate (module M00579, complete in this genome)
Step 1: Acetyl-CoA <=> Acetyl phosphate. Acetyl-CoA + Orthophosphate <=> CoA + Acetyl phosphate (R00230, EC 2.3.1.8). Catalysed by phosphate acetyltransferase: ccrud_12435.
Step 2: Acetyl phosphate <=> Acetate. ATP + Acetate <=> ADP + Acetyl phosphate (R00315, EC 2.7.2.1). Catalysed by acetate kinase: ccrud_12430.

## Further reactions
2-Oxoglutarate + Taurine => L-Glutamate + Sulfoacetaldehyde. Taurine + 2-Oxoglutarate <=> Sulfoacetaldehyde + L-Glutamate (R01684, EC 2.6.1.55). Catalysed by taurine---2-oxoglutarate transaminase: ccrud_10920.
Taurine => 5-L-Glutamyl-taurine. (5-L-Glutamyl)-peptide + Taurine <=> Peptide + 5-L-Glutamyl-taurine (R01687, EC 2.3.2.2). Catalysed by gamma-glutamyltranspeptidase / glutathione hydrolase: ccrud_04735.

## Modules complete in this genome
Phosphate acetyltransferase-acetate kinase pathway, acetyl-CoA => acetate (M00579)
